RNA processing > ribonuclease activities > RNA-dependent RNase P complex > component RPP29/POP4
Acer truncatum, MapMan bin assignment (PLAZA 5.0)

Identifier: 16.6.3.4
Parent bin: RNA processing > ribonuclease activities > RNA-dependent RNase P complex

Genes assigned to this bin (1):
- Atru.chr8.2559
